Phosphatidylethanolamine biosynthesis in Wolinella succinogenes DSM 1740

Class: Phospholipid metabolism. Proteins placed by automatic annotation (unreviewed entries).

Other members. Genes: WS1275 (Q7M908)
